Polyamine metabolism > putrescine biosynthesis > plastidial/nuclear pathway > agmatine iminohydrolase
Anthoceros agrestis, MapMan bin assignment (PLAZA 5.0)

Identifier: 8.1.1.2
Parent bin: Polyamine metabolism > putrescine biosynthesis > plastidial/nuclear pathway

Genes assigned to this bin (1):
- AagrBONN_evm.TU.Sc2ySwM_117.2364
